Pyridoxal 5'-phosphate biosynthesis in Prevotella denticola CRIS 18C-A

Class: Cofactor biosynthesis. Proteins placed by automatic annotation (unreviewed entries).

Member: pyridoxal 5'-phosphate synthase (glutamine hydrolyzing) (EC 4.3.3.6). Genes: pdxS (HMPREF9303_0191, F0HAS7)
  aldehydo-D-ribose 5-phosphate + D-glyceraldehyde 3-phosphate + L-glutamine = pyridoxal 5'-phosphate + L-glutamate + phosphate + 3 H2O + H(+) [RHEA:31507]
Member: pyridoxal 5'-phosphate synthase (glutamine hydrolyzing) (EC 4.3.3.6); glutaminase (EC 3.5.1.2). Genes: pdxT (HMPREF9303_0192, F0HAS8)
  aldehydo-D-ribose 5-phosphate + D-glyceraldehyde 3-phosphate + L-glutamine = pyridoxal 5'-phosphate + L-glutamate + phosphate + 3 H2O + H(+) [RHEA:31507]
  L-glutamine + H2O = L-glutamate + NH4(+) [RHEA:15889]
